MapMan bin: RNA processing > mRNA silencing > miRNA pathway > DCL1-HYL1 miRNA biogenesis complex > component HYL1
Species: Carica papaya
Database: MapMan bin assignment (PLAZA 5.0)
Identifier: 16.9.2.1.2
Parent bin: RNA processing > mRNA silencing > miRNA pathway > DCL1-HYL1 miRNA biogenesis complex

Genes assigned to this bin (1):
- Cpa.g.c29936.3
